Organism: Tarenaya hassleriana
Source: MapMan bin assignment (PLAZA 5.0)

Genes assigned to this bin (1):
- THA.LOC104813553

MapMan bin: Protein translocation > peroxisome > importomer translocation system > receptor polyubiquitination system > component Pex2
Identifier: 23.4.1.4.1
Parent bin: Protein translocation > peroxisome > importomer translocation system > receptor polyubiquitination system
